Protoheme biosynthesis in Oharaeibacter diazotrophicus

Class: Porphyrin-containing compound metabolism. Proteins placed by automatic annotation (unreviewed entries).

Sub-pathway: protoheme from protoporphyrin-IX
Step 1 of 1: protoporphyrin ferrochelatase (EC 4.98.1.1); coproporphyrin ferrochelatase (EC 4.99.1.9). Genes: hemH (EDD54_1740, A0A4R6RF33)
  heme b + 2 H(+) = protoporphyrin IX + Fe(2+) [RHEA:22584]
  Fe-coproporphyrin III + 2 H(+) = coproporphyrin III + Fe(2+) [RHEA:49572]
